Lelliottia_amnigena_S28_bc28_testmultiplegenomes (TheMEMOLab/SalmonMicrobialGenomeAtlas_SMGA): Reactions with no subsystem (part 2 of 4)
Organism: Lelliottia amnigena
377 reactions and 307 genes.

107. Lysophospholipase L1 2 acylglycerophosphotidate n C18 0 periplasm (R_rxn08801), EC 3.1.1.5
   H2O + 1-octadecanoyl-sn-glycerol 3-phosphate <-> H+ + Glycerol 3-phosphate + Octadecanoate (n-C18:0)  (cytosol)
   Genes: Lelliottia_amnigena_S28_bc28__testmultiplegenomes.RAST.CDS.2510

108. glycerol 3 phosphate acyltransferase C16 0 (R_rxn08549), EC 2.3.1.15
   2 H+ + Glycerol 3-phosphate + Palmitoyl-ACP (n-C16:0ACP) -> ACP + 1-hexadecanoyl-sn-glycerol 3-phosphate  (cytosol)
   Genes: Lelliottia_amnigena_S28_bc28__testmultiplegenomes.RAST.CDS.2014 or Lelliottia_amnigena_S28_bc28__testmultiplegenomes.RAST.CDS.622

109. Lysophospholipase L1 2 acylglycerophosphotidate n C16 0 periplasm (R_rxn08799), EC 3.1.1.5
   H2O + 1-hexadecanoyl-sn-glycerol 3-phosphate <-> 2 H+ + Glycerol 3-phosphate + Hexadecanoate (n-C16:0)  (cytosol)
   Genes: Lelliottia_amnigena_S28_bc28__testmultiplegenomes.RAST.CDS.2510

110. glycerol 3 phosphate acyltransferase C16 1 (R_rxn08550), EC 2.3.1.15
   2 H+ + Glycerol 3-phosphate + Cis-hexadec-9-enoyl-[acyl-carrier protein] (n-C16:1) -> ACP + 1-hexadec-9-enoyl-sn-glycerol 3-phosphate  (cytosol)
   Genes: Lelliottia_amnigena_S28_bc28__testmultiplegenomes.RAST.CDS.2014

111. Lysophospholipase L1 2 acylglycerophosphotidate n C16 1 periplasm (R_rxn08800), EC 3.1.1.5
   H2O + 1-hexadec-9-enoyl-sn-glycerol 3-phosphate <-> 2 H+ + Glycerol 3-phosphate + Hexadecenoate (n-C16:1)  (cytosol)
   Genes: Lelliottia_amnigena_S28_bc28__testmultiplegenomes.RAST.CDS.2510

112. glycerol 3 phosphate acyltransferase C18 1 (R_rxn08552), EC 2.3.1.15
   2 H+ + Glycerol 3-phosphate + Cis-octadec-11-enoyl-[acyl-carrier protein] (n-C18:1) -> ACP + 1-octadec-11-enoyl-sn-glycerol 3-phosphate  (cytosol)
   Genes: Lelliottia_amnigena_S28_bc28__testmultiplegenomes.RAST.CDS.2014

113. 1 octadec 7 enoyl sn glycerol 3 phosphate O acyltransferase n C18 1 (R_rxn08089), EC 2.3.1.51
   H+ + 1-octadec-11-enoyl-sn-glycerol 3-phosphate + Cis-octadec-11-enoyl-[acyl-carrier protein] (n-C18:1) -> ACP + 1,2-dioctadec-11-enoyl-sn-glycerol 3-phosphate  (cytosol)
   Genes: Lelliottia_amnigena_S28_bc28__testmultiplegenomes.RAST.CDS.3080

114. acyl acyl carrier protein synthetase n C16 1 (R_rxn08017), EC 6.2.1.20
   ATP + ACP + Hexadecenoate (n-C16:1) -> 2 H+ + Diphosphate + AMP + Cis-hexadec-9-enoyl-[acyl-carrier protein] (n-C16:1)  (cytosol)
   Genes: Lelliottia_amnigena_S28_bc28__testmultiplegenomes.RAST.CDS.3273 or Lelliottia_amnigena_S28_bc28__testmultiplegenomes.RAST.CDS.622 or Lelliottia_amnigena_S28_bc28__testmultiplegenomes.RAST.CDS.3273

115. RXN 5741c (R_rxn08022), EC 6.2.1.20, 6.2.1.47
   ATP + ACP + Octanoate (n-C8:0) -> H+ + Diphosphate + AMP + Octanoyl-ACP (n-C8:0ACP)  (cytosol)
   Genes: Lelliottia_amnigena_S28_bc28__testmultiplegenomes.RAST.CDS.3273 or Lelliottia_amnigena_S28_bc28__testmultiplegenomes.RAST.CDS.3273

116. diacylglycerol kinase n C18 1 (R_rxn08300), EC 2.7.1.107
   ATP + 1,2-Diacyl-sn-glycerol (dioctadec-11-enoyl, n-C18:1) <-> ADP + 1,2-dioctadec-11-enoyl-sn-glycerol 3-phosphate  (cytosol)
   Genes: Lelliottia_amnigena_S28_bc28__testmultiplegenomes.RAST.CDS.2013

117. CDP diacylglycerol synthetase n C18 1 (R_rxn08312), EC 2.7.7.41
   CTP + 1,2-dioctadec-11-enoyl-sn-glycerol 3-phosphate -> H+ + Diphosphate + CDP-1,2-dioctadec-11-enoylglycerol  (cytosol)
   Genes: Lelliottia_amnigena_S28_bc28__testmultiplegenomes.RAST.CDS.1489

118. CDP Diacylglycerol pyrophostatase n C18 1 (R_rxn08205), EC 3.6.1.26
   H2O + CDP-1,2-dioctadec-11-enoylglycerol -> H+ + CMP + 1,2-dioctadec-11-enoyl-sn-glycerol 3-phosphate  (cytosol)
   Genes: Lelliottia_amnigena_S28_bc28__testmultiplegenomes.RAST.CDS.2419

119. Phosphatidylglycerol synthase n C18 1 (R_rxn09114), EC 2.7.8.5
   Glycerol 3-phosphate + CDP-1,2-dioctadec-11-enoylglycerol <-> CMP + Phosphatidylglycerophosphate (dioctadec-11-enoyl, n-C18:1)  (cytosol)
   Genes: Lelliottia_amnigena_S28_bc28__testmultiplegenomes.RAST.CDS.4197

120. phosphatidylglycerol phosphate phosphatase periplasm n C18 1 (R_rxn09107), EC 3.1.3.27
   H2O + Phosphatidylglycerophosphate (dioctadec-11-enoyl, n-C18:1) -> H+ + Phosphate + Phosphatidylglycerol (dioctadec-11-enoyl, n-C18:1)  (cytosol)
   Genes: Lelliottia_amnigena_S28_bc28__testmultiplegenomes.RAST.CDS.4525

121. Phosphatidylserine syntase n C18 1 (R_rxn09211), EC 2.7.8.8
   L-Serine + CDP-1,2-dioctadec-11-enoylglycerol -> 2 H+ + CMP + Phosphatidylserine (dioctadec-11-enoyl, n-C18:1)  (cytosol)
   Genes: Lelliottia_amnigena_S28_bc28__testmultiplegenomes.RAST.CDS.3551

122. Phosphatidylserine decarboxylase n C18 1 (R_rxn09203), EC 4.1.1.65
   2 H+ + Phosphatidylserine (dioctadec-11-enoyl, n-C18:1) -> CO2 + Phosphatidylethanolamine (dioctadec-11-enoyl, n-C18:1)  (cytosol)
   Genes: Lelliottia_amnigena_S28_bc28__testmultiplegenomes.RAST.CDS.1899

123. Lysophospholipase L1 2 acylglycerophosphotidate n C18 1 periplasm (R_rxn08802), EC 3.1.1.5
   H2O + 1-octadec-11-enoyl-sn-glycerol 3-phosphate <-> 2 H+ + Glycerol 3-phosphate + Octadecenoate (n-C18:1)  (cytosol)
   Genes: Lelliottia_amnigena_S28_bc28__testmultiplegenomes.RAST.CDS.2510

124. glycerol 3 phosphate dehydrogenase menaquinone 8 (R_rxn08557), EC 1.1.99.5
   Glycerol 3-phosphate + Menaquinone 8 -> Dihydroxyacetone phosphate + Menaquinol 8  (cytosol)
   Genes: Lelliottia_amnigena_S28_bc28__testmultiplegenomes.RAST.CDS.2664 or (Lelliottia_amnigena_S28_bc28__testmultiplegenomes.RAST.CDS.3809 and Lelliottia_amnigena_S28_bc28__testmultiplegenomes.RAST.CDS.3808)

125. Glycerone phosphate phosphohydrolase (R_rxn00743), EC 3.1.3.1, 3.1.3.2
   H2O + Dihydroxyacetone phosphate -> Phosphate + Dihydroxyacetone  (cytosol)
   Genes: Lelliottia_amnigena_S28_bc28__testmultiplegenomes.RAST.CDS.1390

126. Dimethyl sulfoxide reductase Menaquinol 8 (R_rxn08354)
   Menaquinol 8 + Dimethyl sulfoxide <-> H2O + Menaquinone 8 + Dimethyl sulfide  (cytosol)
   Genes: Lelliottia_amnigena_S28_bc28__testmultiplegenomes.RAST.CDS.828 or Lelliottia_amnigena_S28_bc28__testmultiplegenomes.RAST.CDS.826 or Lelliottia_amnigena_S28_bc28__testmultiplegenomes.RAST.CDS.827

127. Dimethyl sulfoxide reductase Demethylmenaquinol 8 (R_rxn08356)
   2-Demethylmenaquinol 8 + Dimethyl sulfoxide <-> H2O + Dimethyl sulfide + 2-Demethylmenaquinone 8  (cytosol)
   Genes: Lelliottia_amnigena_S28_bc28__testmultiplegenomes.RAST.CDS.828 or Lelliottia_amnigena_S28_bc28__testmultiplegenomes.RAST.CDS.826 or Lelliottia_amnigena_S28_bc28__testmultiplegenomes.RAST.CDS.827

128. fumarate reductase (R_rxn08528), EC 1.3.99.1
   Fumarate + 2-Demethylmenaquinol 8 <-> Succinate + 2-Demethylmenaquinone 8  (cytosol)
   Genes: Lelliottia_amnigena_S28_bc28__testmultiplegenomes.RAST.CDS.1904 and (Lelliottia_amnigena_S28_bc28__testmultiplegenomes.RAST.CDS.1014 or Lelliottia_amnigena_S28_bc28__testmultiplegenomes.RAST.CDS.1015) and Lelliottia_amnigena_S28_bc28__testmultiplegenomes.RAST.CDS.1016 and Lelliottia_amnigena_S28_bc28__testmultiplegenomes.RAST.CDS.1905

129. quinone reductase (R_rxn08976), EC 1.6.5.2, 1.6.5.3
   H+ + NADH + 2-Demethylmenaquinone 8 -> NAD+ + 2-Demethylmenaquinol 8  (cytosol)
   Genes: Lelliottia_amnigena_S28_bc28__testmultiplegenomes.RAST.CDS.605 or Lelliottia_amnigena_S28_bc28__testmultiplegenomes.RAST.CDS.4691

130. Trimethylamine N oxide reductase demethylmenaquinol 8 (R_rxn09315)
   H+ + 2-Demethylmenaquinol 8 + Trimethylamine N-oxide <-> H2O + 2-Demethylmenaquinone 8 + Trimethylamine  (cytosol)
   Genes: Lelliottia_amnigena_S28_bc28__testmultiplegenomes.RAST.CDS.828 or Lelliottia_amnigena_S28_bc28__testmultiplegenomes.RAST.CDS.826 or Lelliottia_amnigena_S28_bc28__testmultiplegenomes.RAST.CDS.827

131. R02508 (R_rxn01816), EC 2.5.1.48
   H+ + Succinate + L-Cystathionine <-> L-Cysteine + O-Succinyl-L-homoserine  (cytosol)
   Genes: Lelliottia_amnigena_S28_bc28__testmultiplegenomes.RAST.CDS.2438

132. Gly Cys aminopeptidase (R_rxn12844), EC 3.4.11.2
   H2O + glycys <-> Glycine + L-Cysteine  (cytosol)
   Genes: (Lelliottia_amnigena_S28_bc28__testmultiplegenomes.RAST.CDS.1496 or Lelliottia_amnigena_S28_bc28__testmultiplegenomes.RAST.CDS.733) or Lelliottia_amnigena_S28_bc28__testmultiplegenomes.RAST.CDS.904 or Lelliottia_amnigena_S28_bc28__testmultiplegenomes.RAST.CDS.786 or (Lelliottia_amnigena_S28_bc28__testmultiplegenomes.RAST.CDS.3642 or Lelliottia_amnigena_S28_bc28__testmultiplegenomes.RAST.CDS.2872) or Lelliottia_amnigena_S28_bc28__testmultiplegenomes.RAST.CDS.904 or Lelliottia_amnigena_S28_bc28__testmultiplegenomes.RAST.CDS.3603

133. methionyl aminopeptidase (R_rxn12634)
   H2O + L glycinylglutamate <-> L-Glutamate + Glycine  (cytosol)
   Genes: (Lelliottia_amnigena_S28_bc28__testmultiplegenomes.RAST.CDS.1496 or Lelliottia_amnigena_S28_bc28__testmultiplegenomes.RAST.CDS.733) or Lelliottia_amnigena_S28_bc28__testmultiplegenomes.RAST.CDS.904 or Lelliottia_amnigena_S28_bc28__testmultiplegenomes.RAST.CDS.786 or (Lelliottia_amnigena_S28_bc28__testmultiplegenomes.RAST.CDS.3642 or Lelliottia_amnigena_S28_bc28__testmultiplegenomes.RAST.CDS.2872) or Lelliottia_amnigena_S28_bc28__testmultiplegenomes.RAST.CDS.904 or Lelliottia_amnigena_S28_bc28__testmultiplegenomes.RAST.CDS.3603

134. 10 Formyltetrahydrofolate L glutamate ligase ADP forming (R_rxn01210), EC 6.3.2.12, 6.3.2.17
   ATP + L-Glutamate + 10-Formyltetrahydrofolate -> H+ + ADP + Phosphate + 10-Formyltetrahydrofolyl L-glutamate  (cytosol)
   Genes: Lelliottia_amnigena_S28_bc28__testmultiplegenomes.RAST.CDS.3741 and Lelliottia_amnigena_S28_bc28__testmultiplegenomes.RAST.CDS.3741

135. gamma glutamyltranspeptidase family protein (R_rxn02792), EC 2.3.2.2
   H+ + L-Glutamate + L-3-Cyanoalanine -> H2O + CO2 + Gamma-Glutamyl-3-aminopropiononitrile  (cytosol)
   Genes: Lelliottia_amnigena_S28_bc28__testmultiplegenomes.RAST.CDS.2648 or Lelliottia_amnigena_S28_bc28__testmultiplegenomes.RAST.CDS.1445

136. methionyl aminopeptidase (R_rxn12640)
   H2O + alaglu <-> L-Glutamate + L-Alanine  (cytosol)
   Genes: (Lelliottia_amnigena_S28_bc28__testmultiplegenomes.RAST.CDS.1496 or Lelliottia_amnigena_S28_bc28__testmultiplegenomes.RAST.CDS.733) or Lelliottia_amnigena_S28_bc28__testmultiplegenomes.RAST.CDS.904 or Lelliottia_amnigena_S28_bc28__testmultiplegenomes.RAST.CDS.786 or (Lelliottia_amnigena_S28_bc28__testmultiplegenomes.RAST.CDS.2872 or Lelliottia_amnigena_S28_bc28__testmultiplegenomes.RAST.CDS.3642) or Lelliottia_amnigena_S28_bc28__testmultiplegenomes.RAST.CDS.904 or Lelliottia_amnigena_S28_bc28__testmultiplegenomes.RAST.CDS.3603

137. RXN0 6975c (R_rxn12633), EC 3.4.13.18
   H2O + alaasp <-> L-Alanine + L-Aspartate  (cytosol)
   Genes: (Lelliottia_amnigena_S28_bc28__testmultiplegenomes.RAST.CDS.733 or Lelliottia_amnigena_S28_bc28__testmultiplegenomes.RAST.CDS.1496) or Lelliottia_amnigena_S28_bc28__testmultiplegenomes.RAST.CDS.904 or Lelliottia_amnigena_S28_bc28__testmultiplegenomes.RAST.CDS.786 or (Lelliottia_amnigena_S28_bc28__testmultiplegenomes.RAST.CDS.3642 or Lelliottia_amnigena_S28_bc28__testmultiplegenomes.RAST.CDS.2872) or Lelliottia_amnigena_S28_bc28__testmultiplegenomes.RAST.CDS.904 or Lelliottia_amnigena_S28_bc28__testmultiplegenomes.RAST.CDS.3603

138. methionyl aminopeptidase (R_rxn12636)
   H2O + H+ + metala <-> L-Methionine + L-Alanine  (cytosol)
   Genes: (Lelliottia_amnigena_S28_bc28__testmultiplegenomes.RAST.CDS.1496 or Lelliottia_amnigena_S28_bc28__testmultiplegenomes.RAST.CDS.733) or Lelliottia_amnigena_S28_bc28__testmultiplegenomes.RAST.CDS.904 or Lelliottia_amnigena_S28_bc28__testmultiplegenomes.RAST.CDS.786 or (Lelliottia_amnigena_S28_bc28__testmultiplegenomes.RAST.CDS.3642 or Lelliottia_amnigena_S28_bc28__testmultiplegenomes.RAST.CDS.2872) or Lelliottia_amnigena_S28_bc28__testmultiplegenomes.RAST.CDS.904 or Lelliottia_amnigena_S28_bc28__testmultiplegenomes.RAST.CDS.3603

139. RXN0 6976c (R_rxn12639), EC 3.4.13.18
   H2O + alagln <-> L-Glutamine + L-Alanine  (cytosol)
   Genes: (Lelliottia_amnigena_S28_bc28__testmultiplegenomes.RAST.CDS.733 or Lelliottia_amnigena_S28_bc28__testmultiplegenomes.RAST.CDS.1496) or Lelliottia_amnigena_S28_bc28__testmultiplegenomes.RAST.CDS.904 or Lelliottia_amnigena_S28_bc28__testmultiplegenomes.RAST.CDS.786 or (Lelliottia_amnigena_S28_bc28__testmultiplegenomes.RAST.CDS.3642 or Lelliottia_amnigena_S28_bc28__testmultiplegenomes.RAST.CDS.2872) or Lelliottia_amnigena_S28_bc28__testmultiplegenomes.RAST.CDS.904 or Lelliottia_amnigena_S28_bc28__testmultiplegenomes.RAST.CDS.3603

140. RXN0 6977c (R_rxn12641), EC 3.4.13.18
   H2O + L-alanylglycine <-> L-Alanine + Glycine  (cytosol)
   Genes: (Lelliottia_amnigena_S28_bc28__testmultiplegenomes.RAST.CDS.1496 or Lelliottia_amnigena_S28_bc28__testmultiplegenomes.RAST.CDS.733) or Lelliottia_amnigena_S28_bc28__testmultiplegenomes.RAST.CDS.904 or Lelliottia_amnigena_S28_bc28__testmultiplegenomes.RAST.CDS.786 or (Lelliottia_amnigena_S28_bc28__testmultiplegenomes.RAST.CDS.2872 or Lelliottia_amnigena_S28_bc28__testmultiplegenomes.RAST.CDS.3642) or Lelliottia_amnigena_S28_bc28__testmultiplegenomes.RAST.CDS.904 or Lelliottia_amnigena_S28_bc28__testmultiplegenomes.RAST.CDS.3603

141. RXN0 6978c (R_rxn12642), EC 3.4.13.18
   H2O + L alaninylhistidine <-> L-Alanine + L-Histidine  (cytosol)
   Genes: (Lelliottia_amnigena_S28_bc28__testmultiplegenomes.RAST.CDS.733 or Lelliottia_amnigena_S28_bc28__testmultiplegenomes.RAST.CDS.1496) or Lelliottia_amnigena_S28_bc28__testmultiplegenomes.RAST.CDS.904 or Lelliottia_amnigena_S28_bc28__testmultiplegenomes.RAST.CDS.786 or (Lelliottia_amnigena_S28_bc28__testmultiplegenomes.RAST.CDS.3642 or Lelliottia_amnigena_S28_bc28__testmultiplegenomes.RAST.CDS.2872) or Lelliottia_amnigena_S28_bc28__testmultiplegenomes.RAST.CDS.904 or Lelliottia_amnigena_S28_bc28__testmultiplegenomes.RAST.CDS.3603

142. methionyl aminopeptidase (R_rxn12644)
   H2O + L alaninylthreonine <-> L-Alanine + L-Threonine  (cytosol)
   Genes: (Lelliottia_amnigena_S28_bc28__testmultiplegenomes.RAST.CDS.1496 or Lelliottia_amnigena_S28_bc28__testmultiplegenomes.RAST.CDS.733) or Lelliottia_amnigena_S28_bc28__testmultiplegenomes.RAST.CDS.904 or Lelliottia_amnigena_S28_bc28__testmultiplegenomes.RAST.CDS.786 or (Lelliottia_amnigena_S28_bc28__testmultiplegenomes.RAST.CDS.2872 or Lelliottia_amnigena_S28_bc28__testmultiplegenomes.RAST.CDS.3642) or Lelliottia_amnigena_S28_bc28__testmultiplegenomes.RAST.CDS.904 or Lelliottia_amnigena_S28_bc28__testmultiplegenomes.RAST.CDS.3603

143. RXN0 6974c (R_rxn12635), EC 3.4.13.18
   H2O + L Glycinylmethionine <-> L-Methionine + Glycine  (cytosol)
   Genes: (Lelliottia_amnigena_S28_bc28__testmultiplegenomes.RAST.CDS.1496 or Lelliottia_amnigena_S28_bc28__testmultiplegenomes.RAST.CDS.733) or Lelliottia_amnigena_S28_bc28__testmultiplegenomes.RAST.CDS.904 or Lelliottia_amnigena_S28_bc28__testmultiplegenomes.RAST.CDS.786 or (Lelliottia_amnigena_S28_bc28__testmultiplegenomes.RAST.CDS.3642 or Lelliottia_amnigena_S28_bc28__testmultiplegenomes.RAST.CDS.2872) or Lelliottia_amnigena_S28_bc28__testmultiplegenomes.RAST.CDS.904 or Lelliottia_amnigena_S28_bc28__testmultiplegenomes.RAST.CDS.3603

144. RXN0 6987c (R_rxn12637), EC 3.4.13.18
   H2O + glyasp <-> L-Aspartate + Glycine  (cytosol)
   Genes: (Lelliottia_amnigena_S28_bc28__testmultiplegenomes.RAST.CDS.733 or Lelliottia_amnigena_S28_bc28__testmultiplegenomes.RAST.CDS.1496) or Lelliottia_amnigena_S28_bc28__testmultiplegenomes.RAST.CDS.904 or Lelliottia_amnigena_S28_bc28__testmultiplegenomes.RAST.CDS.786 or (Lelliottia_amnigena_S28_bc28__testmultiplegenomes.RAST.CDS.2872 or Lelliottia_amnigena_S28_bc28__testmultiplegenomes.RAST.CDS.3642) or Lelliottia_amnigena_S28_bc28__testmultiplegenomes.RAST.CDS.904 or Lelliottia_amnigena_S28_bc28__testmultiplegenomes.RAST.CDS.3603

145. methionyl aminopeptidase (R_rxn12645)
   H2O + glyasn <-> Glycine + L-Asparagine  (cytosol)
   Genes: (Lelliottia_amnigena_S28_bc28__testmultiplegenomes.RAST.CDS.733 or Lelliottia_amnigena_S28_bc28__testmultiplegenomes.RAST.CDS.1496) or Lelliottia_amnigena_S28_bc28__testmultiplegenomes.RAST.CDS.904 or Lelliottia_amnigena_S28_bc28__testmultiplegenomes.RAST.CDS.786 or (Lelliottia_amnigena_S28_bc28__testmultiplegenomes.RAST.CDS.2872 or Lelliottia_amnigena_S28_bc28__testmultiplegenomes.RAST.CDS.3642) or Lelliottia_amnigena_S28_bc28__testmultiplegenomes.RAST.CDS.904 or Lelliottia_amnigena_S28_bc28__testmultiplegenomes.RAST.CDS.3603

146. RXN0 6983c (R_rxn12646), EC 3.4.13.18
   H2O + L glycinylglutamine <-> L-Glutamine + Glycine  (cytosol)
   Genes: (Lelliottia_amnigena_S28_bc28__testmultiplegenomes.RAST.CDS.733 or Lelliottia_amnigena_S28_bc28__testmultiplegenomes.RAST.CDS.1496) or Lelliottia_amnigena_S28_bc28__testmultiplegenomes.RAST.CDS.904 or Lelliottia_amnigena_S28_bc28__testmultiplegenomes.RAST.CDS.786 or (Lelliottia_amnigena_S28_bc28__testmultiplegenomes.RAST.CDS.2872 or Lelliottia_amnigena_S28_bc28__testmultiplegenomes.RAST.CDS.3642) or Lelliottia_amnigena_S28_bc28__testmultiplegenomes.RAST.CDS.904 or Lelliottia_amnigena_S28_bc28__testmultiplegenomes.RAST.CDS.3603

147. Gly Leu aminopeptidase (R_rxn12845), EC 3.4.11.2
   H2O + Glycylleucine <-> Glycine + L-Leucine  (cytosol)
   Genes: (Lelliottia_amnigena_S28_bc28__testmultiplegenomes.RAST.CDS.1496 or Lelliottia_amnigena_S28_bc28__testmultiplegenomes.RAST.CDS.733) or Lelliottia_amnigena_S28_bc28__testmultiplegenomes.RAST.CDS.904 or Lelliottia_amnigena_S28_bc28__testmultiplegenomes.RAST.CDS.786 or (Lelliottia_amnigena_S28_bc28__testmultiplegenomes.RAST.CDS.2872 or Lelliottia_amnigena_S28_bc28__testmultiplegenomes.RAST.CDS.3642) or Lelliottia_amnigena_S28_bc28__testmultiplegenomes.RAST.CDS.904 or Lelliottia_amnigena_S28_bc28__testmultiplegenomes.RAST.CDS.3603

148. Gly Phe aminopeptidase (R_rxn12846), EC 3.4.11.2
   H2O + Glycylphenylalanine <-> Glycine + L-Phenylalanine  (cytosol)
   Genes: (Lelliottia_amnigena_S28_bc28__testmultiplegenomes.RAST.CDS.1496 or Lelliottia_amnigena_S28_bc28__testmultiplegenomes.RAST.CDS.733) or Lelliottia_amnigena_S28_bc28__testmultiplegenomes.RAST.CDS.904 or Lelliottia_amnigena_S28_bc28__testmultiplegenomes.RAST.CDS.786 or (Lelliottia_amnigena_S28_bc28__testmultiplegenomes.RAST.CDS.2872 or Lelliottia_amnigena_S28_bc28__testmultiplegenomes.RAST.CDS.3642) or Lelliottia_amnigena_S28_bc28__testmultiplegenomes.RAST.CDS.904 or Lelliottia_amnigena_S28_bc28__testmultiplegenomes.RAST.CDS.3603

149. Gly Try aminopeptidase (R_rxn12847), EC 3.4.11.2
   H2O + glytyr <-> Glycine + L-Tyrosine  (cytosol)
   Genes: (Lelliottia_amnigena_S28_bc28__testmultiplegenomes.RAST.CDS.733 or Lelliottia_amnigena_S28_bc28__testmultiplegenomes.RAST.CDS.1496) or Lelliottia_amnigena_S28_bc28__testmultiplegenomes.RAST.CDS.904 or Lelliottia_amnigena_S28_bc28__testmultiplegenomes.RAST.CDS.786 or (Lelliottia_amnigena_S28_bc28__testmultiplegenomes.RAST.CDS.2872 or Lelliottia_amnigena_S28_bc28__testmultiplegenomes.RAST.CDS.3642) or Lelliottia_amnigena_S28_bc28__testmultiplegenomes.RAST.CDS.904 or Lelliottia_amnigena_S28_bc28__testmultiplegenomes.RAST.CDS.3603

150. L methionine thioredoxin disulfide S oxidoreductase L methionine R S oxide forming (R_rxn07439), EC 1.8.4.14
   H2O + L-Methionine + Oxidized thioredoxin <-> Reduced thioredoxin + L-methionine-R-sulfoxide  (cytosol)
   Genes: Lelliottia_amnigena_S28_bc28__testmultiplegenomes.RAST.CDS.4304

151. AMP sulfite thioredoxin disulfide oxidoreductaseadenosine 5 phosphosulfate forming (R_rxn05256), EC 1.8.4.10
   Adenosine 5'-phosphosulfate + Reduced thioredoxin -> H+ + AMP + Sulfite + Oxidized thioredoxin  (cytosol)
   Genes: Lelliottia_amnigena_S28_bc28__testmultiplegenomes.RAST.CDS.3334

152. phosphoadenylyl sulfate reductase glutaredoxin (R_rxn09069), EC 1.8.4.8
   3'-Phosphoadenylyl sulfate + grxr <-> H+ + Adenosine 3',5'-bisphosphate + Sulfite + grxo  (cytosol)
   Genes: Lelliottia_amnigena_S28_bc28__testmultiplegenomes.RAST.CDS.2150 or Lelliottia_amnigena_S28_bc28__testmultiplegenomes.RAST.CDS.657 or Lelliottia_amnigena_S28_bc28__testmultiplegenomes.RAST.CDS.884

153. ribonucleoside diphosphate reductase ADP glutaredoxin (R_rxn09231)
   ADP + grxr <-> H2O + DADP + grxo  (cytosol)
   Genes: Lelliottia_amnigena_S28_bc28__testmultiplegenomes.RAST.CDS.657 or Lelliottia_amnigena_S28_bc28__testmultiplegenomes.RAST.CDS.884

154. Guanylate kinase (R_rxn09562)
   H+ + GMP + DATP <-> GDP + DADP  (cytosol)
   Genes: Lelliottia_amnigena_S28_bc28__testmultiplegenomes.RAST.CDS.2185

155. ribonucleoside diphosphate reductase GDP glutaredoxin (R_rxn09232)
   GDP + grxr <-> H2O + DGDP + grxo  (cytosol)
   Genes: Lelliottia_amnigena_S28_bc28__testmultiplegenomes.RAST.CDS.2150

156. ribonucleoside diphosphate reductase CDP glutaredoxin (R_rxn09233)
   CDP + grxr <-> H2O + DCDP + grxo  (cytosol)
   Genes: Lelliottia_amnigena_S28_bc28__testmultiplegenomes.RAST.CDS.884 or Lelliottia_amnigena_S28_bc28__testmultiplegenomes.RAST.CDS.657

157. ribonucleoside diphosphate reductase UDP glutaredoxin (R_rxn09234)
   UDP + grxr <-> H2O + DUDP + grxo  (cytosol)
   Genes: Lelliottia_amnigena_S28_bc28__testmultiplegenomes.RAST.CDS.657 or Lelliottia_amnigena_S28_bc28__testmultiplegenomes.RAST.CDS.2150 or Lelliottia_amnigena_S28_bc28__testmultiplegenomes.RAST.CDS.884

158. Adenosine 3 5 bisphosphate 3 phosphohydrolase (R_rxn00137), EC 3.1.3.7
   H2O + Adenosine 3',5'-bisphosphate -> Phosphate + AMP  (cytosol)
   Genes: Lelliottia_amnigena_S28_bc28__testmultiplegenomes.RAST.CDS.1849

159. peptide methionine thioredoxin disulfide S oxidoreductase (R_rxn07438), EC 1.8.4.12
   H2O + Oxidized thioredoxin + peptmet_L <-> Reduced thioredoxin + peptmetox_L  (cytosol)
   Genes: Lelliottia_amnigena_S28_bc28__testmultiplegenomes.RAST.CDS.538

160. O3 acetyl L serine thiosulfate 2 amino 2 carboxyethyltransferase reducing L cysteine forming (R_rxn05733), EC 2.5.1.47, 2.5.1.49
   O-Acetyl-L-serine + Thiosulfate + Reduced thioredoxin -> H+ + Acetate + L-Cysteine + Sulfite + Oxidized thioredoxin  (cytosol)
   Genes: Lelliottia_amnigena_S28_bc28__testmultiplegenomes.RAST.CDS.3686 or Lelliottia_amnigena_S28_bc28__testmultiplegenomes.RAST.CDS.3687

161. L methionine S oxide reductase (R_rxn08918), EC 1.8.4.5
   Reduced thioredoxin + L-Methionine Sulfoxide <-> H2O + L-Methionine + Oxidized thioredoxin  (cytosol)
   Genes: Lelliottia_amnigena_S28_bc28__testmultiplegenomes.RAST.CDS.2098

162. hydrogen peroxide reductase thioredoxin (R_rxn09296), EC 1.11.1.-
   Hydrogen peroxide + Reduced thioredoxin -> 2 H2O + Oxidized thioredoxin  (cytosol)
   Genes: Lelliottia_amnigena_S28_bc28__testmultiplegenomes.RAST.CDS.3649

163. fumarate reductase (R_rxn08527), EC 1.3.99.1
   Fumarate + Menaquinol 8 <-> Succinate + Menaquinone 8  (cytosol)
   Genes: Lelliottia_amnigena_S28_bc28__testmultiplegenomes.RAST.CDS.1016 and (Lelliottia_amnigena_S28_bc28__testmultiplegenomes.RAST.CDS.1014 or Lelliottia_amnigena_S28_bc28__testmultiplegenomes.RAST.CDS.1015) and Lelliottia_amnigena_S28_bc28__testmultiplegenomes.RAST.CDS.1905 and Lelliottia_amnigena_S28_bc28__testmultiplegenomes.RAST.CDS.1904

164. dihydroorotic acid menaquinone 8 (R_rxn08336), EC 1.3.3.1
   dhor_S + Menaquinone 8 -> Orotate + Menaquinol 8  (cytosol)
   Genes: Lelliottia_amnigena_S28_bc28__testmultiplegenomes.RAST.CDS.777 or Lelliottia_amnigena_S28_bc28__testmultiplegenomes.RAST.CDS.778

165. L Lactate dehydrogenase menaquinone (R_rxn08793), EC 1.1.2.3
   L-Lactate + Menaquinone 8 -> Pyruvate + Menaquinol 8  (cytosol)
   Genes: Lelliottia_amnigena_S28_bc28__testmultiplegenomes.RAST.CDS.46 or Lelliottia_amnigena_S28_bc28__testmultiplegenomes.RAST.CDS.2145

166. CTP pyruvate 2 O phosphotransferase (R_rxn00411), EC 2.7.1.40
   Pyruvate + CTP -> H+ + Phosphoenolpyruvate + CDP  (cytosol)
   Genes: Lelliottia_amnigena_S28_bc28__testmultiplegenomes.RAST.CDS.4282 or Lelliottia_amnigena_S28_bc28__testmultiplegenomes.RAST.CDS.4281 or Lelliottia_amnigena_S28_bc28__testmultiplegenomes.RAST.CDS.413

167. UTP pyruvate 2 O phosphotransferase (R_rxn00460), EC 2.7.1.40
   Pyruvate + UTP -> H+ + UDP + Phosphoenolpyruvate  (cytosol)
   Genes: Lelliottia_amnigena_S28_bc28__testmultiplegenomes.RAST.CDS.4282 or Lelliottia_amnigena_S28_bc28__testmultiplegenomes.RAST.CDS.4281 or Lelliottia_amnigena_S28_bc28__testmultiplegenomes.RAST.CDS.413

168. Malate dehydrogenase menaquinone 8 as acceptor (R_rxn08901), EC 1.1.99.16
   L-Malate + Menaquinone 8 -> Oxaloacetate + Menaquinol 8  (cytosol)
   Genes: Lelliottia_amnigena_S28_bc28__testmultiplegenomes.RAST.CDS.3832

169. NADH dehydrogenase menaquinone 8 0 protons (R_rxn08971), EC 1.6.5.3
   H+ + NADH + Menaquinone 8 -> NAD+ + Menaquinol 8  (cytosol)
   Genes: Lelliottia_amnigena_S28_bc28__testmultiplegenomes.RAST.CDS.4691 or Lelliottia_amnigena_S28_bc28__testmultiplegenomes.RAST.CDS.605

170. protoporphyrinogen oxidase anaerobic (R_rxn09180), EC 1.3.3.4
   3 Fumarate + Protoporphyrinogen IX <-> Protoporphyrin + 3 Succinate  (cytosol)
   Genes: Lelliottia_amnigena_S28_bc28__testmultiplegenomes.RAST.CDS.2538

171. Glycerophosphodiester phosphodiesterase Glycerophosphoserine (R_rxn08668), EC 3.1.4.46
   H2O + Glycerophosphoserine <-> H+ + L-Serine + Glycerol 3-phosphate  (cytosol)
   Genes: Lelliottia_amnigena_S28_bc28__testmultiplegenomes.RAST.CDS.2646

172. Lysophospholipase L1 2 acylglycerophosphotidate n C14 0 periplasm (R_rxn08797), EC 3.1.1.5
   H2O + 1-tetradecanoyl-sn-glycerol 3-phosphate <-> H+ + Glycerol 3-phosphate + Tetradecanoate (n-C14:0)  (cytosol)
   Genes: Lelliottia_amnigena_S28_bc28__testmultiplegenomes.RAST.CDS.2510

173. Lysophospholipase L2 2 acylglycerophosphotidate n C14 0 (R_rxn08818), EC 3.1.1.5
   H2O + 2-tetradecanoyl-sn-glycerol 3-phosphate <-> 2 H+ + Glycerol 3-phosphate + Tetradecanoate (n-C14:0)  (cytosol)
   Genes: Lelliottia_amnigena_S28_bc28__testmultiplegenomes.RAST.CDS.2510

174. Lysophospholipase L2 2 acylglycerophosphotidate n C16 0 (R_rxn08820), EC 3.1.1.5
   H2O + 2-hexadecanoyl-sn-glycerol 3-phosphate <-> 2 H+ + Glycerol 3-phosphate + Hexadecanoate (n-C16:0)  (cytosol)
   Genes: Lelliottia_amnigena_S28_bc28__testmultiplegenomes.RAST.CDS.2510

175. Lysophospholipase L2 2 acylglycerophosphotidate n C16 1 (R_rxn08821), EC 3.1.1.5
   H2O + 2-hexadec-9-enoyl-sn-glycerol 3-phosphate <-> 2 H+ + Glycerol 3-phosphate + Hexadecenoate (n-C16:1)  (cytosol)
   Genes: Lelliottia_amnigena_S28_bc28__testmultiplegenomes.RAST.CDS.2510

176. Lysophospholipase L2 2 acylglycerophosphotidate n C18 0 (R_rxn08822), EC 3.1.1.5
   H2O + 2-octadecanoyl-sn-glycerol 3-phosphate <-> 2 H+ + Glycerol 3-phosphate + Octadecanoate (n-C18:0)  (cytosol)
   Genes: Lelliottia_amnigena_S28_bc28__testmultiplegenomes.RAST.CDS.2510

177. Lysophospholipase L2 2 acylglycerophosphotidate n C18 1 (R_rxn08823), EC 3.1.1.5
   H2O + 2-octadec-11-enoyl-sn-glycerol 3-phosphate <-> 2 H+ + Glycerol 3-phosphate + Octadecenoate (n-C18:1)  (cytosol)
   Genes: Lelliottia_amnigena_S28_bc28__testmultiplegenomes.RAST.CDS.2510

178. Phosphatidylglycerol synthase n C12 0 (R_rxn09108), EC 2.7.8.5
   Glycerol 3-phosphate + CDP-1,2-didodecanoylglycerol <-> CMP + Phosphatidylglycerophosphate (didodecanoyl, n-C12:0)  (cytosol)
   Genes: Lelliottia_amnigena_S28_bc28__testmultiplegenomes.RAST.CDS.4197

179. phosphatidylglycerol phosphate phosphatase periplasm n C14 0 (R_rxn09101), EC 3.1.3.27
   H2O + Phosphatidylglycerophosphate (didodecanoyl, n-C12:0) -> H+ + Phosphate + Phosphatidylglycerol (didodecanoyl, n-C12:0)  (cytosol)
   Genes: Lelliottia_amnigena_S28_bc28__testmultiplegenomes.RAST.CDS.4525

180. Phosphatidylglycerol synthase n C14 0 (R_rxn09109), EC 2.7.8.5
   Glycerol 3-phosphate + CDP-1,2-ditetradecanoylglycerol <-> CMP + Phosphatidylglycerophosphate (ditetradecanoyl, n-C14:0)  (cytosol)
   Genes: Lelliottia_amnigena_S28_bc28__testmultiplegenomes.RAST.CDS.4197

181. phosphatidylglycerol phosphate phosphatase periplasm n C14 0 (R_rxn09102), EC 3.1.3.27
   H2O + Phosphatidylglycerophosphate (ditetradecanoyl, n-C14:0) -> H+ + Phosphate + Phosphatidylglycerol (ditetradecanoyl, n-C14:0)  (cytosol)
   Genes: Lelliottia_amnigena_S28_bc28__testmultiplegenomes.RAST.CDS.4525

182. Phosphatidylglycerol synthase n C14 1 (R_rxn09110), EC 2.7.8.5
   Glycerol 3-phosphate + CDP-1,2-ditetradec-7-enoylglycerol <-> CMP + Phosphatidylglycerophosphate (ditetradec-7-enoyl, n-C14:1)  (cytosol)
   Genes: Lelliottia_amnigena_S28_bc28__testmultiplegenomes.RAST.CDS.4197

183. phosphatidylglycerol phosphate phosphatase periplasm n C14 1 (R_rxn09103), EC 3.1.3.27
   H2O + Phosphatidylglycerophosphate (ditetradec-7-enoyl, n-C14:1) -> H+ + Phosphate + Phosphatidylglycerol (ditetradec-7-enoyl, n-C14:1)  (cytosol)
   Genes: Lelliottia_amnigena_S28_bc28__testmultiplegenomes.RAST.CDS.4525

184. Phosphatidylglycerol synthase n C16 0 (R_rxn09111), EC 2.7.8.5
   Glycerol 3-phosphate + CDP-1,2-dihexadecanoylglycerol <-> CMP + Phosphatidylglycerophosphate (dihexadecanoyl, n-C16:0)  (cytosol)
   Genes: Lelliottia_amnigena_S28_bc28__testmultiplegenomes.RAST.CDS.4197

185. phosphatidylglycerol phosphate phosphatase periplasm n C16 0 (R_rxn09104), EC 3.1.3.27
   H2O + Phosphatidylglycerophosphate (dihexadecanoyl, n-C16:0) -> H+ + Phosphate + Phosphatidylglycerol (dihexadecanoyl, n-C16:0)  (cytosol)
   Genes: Lelliottia_amnigena_S28_bc28__testmultiplegenomes.RAST.CDS.4525

186. apolipoprotein N acyltransferase phosphatidylglycerol periplasm (R_rxn08120)
   Phosphatidylglycerol (dihexadecanoyl, n-C16:0) + alipp <-> H+ + 2-Acyl-sn-glycero-3-phosphoglycerol (n-C16:0) + lipp  (cytosol)
   Genes: Lelliottia_amnigena_S28_bc28__testmultiplegenomes.RAST.CDS.1062

187. 2 acyl glycerophospho glycerol acyltransferase n C16 0 (R_rxn07963), EC 2.3.1.40
   ATP + Hexadecanoate (n-C16:0) + 2-Acyl-sn-glycero-3-phosphoglycerol (n-C16:0) -> H+ + Diphosphate + AMP + Phosphatidylglycerol (dihexadecanoyl, n-C16:0)  (cytosol)
   Genes: Lelliottia_amnigena_S28_bc28__testmultiplegenomes.RAST.CDS.3273 or Lelliottia_amnigena_S28_bc28__testmultiplegenomes.RAST.CDS.3273

188. Lysophospholipase L2 2 acylglycerophosphoglycerol n C16 0 (R_rxn08848), EC 3.1.1.5
   H2O + 2-Acyl-sn-glycero-3-phosphoglycerol (n-C16:0) <-> H+ + Hexadecanoate (n-C16:0) + Glycerophosphoglycerol  (cytosol)
   Genes: Lelliottia_amnigena_S28_bc28__testmultiplegenomes.RAST.CDS.2510

189. Lysophospholipase L1 2 acylglycerophosphoglycerol n C14 0 periplasm (R_rxn08811), EC 3.1.1.5
   H2O + 1-Acyl-sn-glycero-3-phosphoglycerol (n-C14:0) <-> H+ + Tetradecanoate (n-C14:0) + Glycerophosphoglycerol  (cytosol)
   Genes: Lelliottia_amnigena_S28_bc28__testmultiplegenomes.RAST.CDS.2510

190. Lysophospholipase L1 2 acylglycerophosphoglycerol n C14 1 periplasm (R_rxn08812), EC 3.1.1.5
   H2O + 1-Acyl-sn-glycero-3-phosphoglycerol (n-C14:1) <-> H+ + Tetradecenoate (n-C14:1) + Glycerophosphoglycerol  (cytosol)
   Genes: Lelliottia_amnigena_S28_bc28__testmultiplegenomes.RAST.CDS.2510